Organism: Lancefieldella parvula DSM 20469, genome GCF_000024225.1 (Actinomycetota); 1 of 2 orthologous groups of one pathway present.

- AdhE, Succinate-semialdehyde dehydrogenase (COG1012; EC 1.2.1.16): APAR_RS03245 (WP_012808716.1, 872 aa)
Not found in this genome: PutA (COG0506)

Pathway or system: Proline degradation.
